MapMan bin: Redox homeostasis > ascorbate-based redox regulation > dehydroascorbate reductase (DHAR)
Species: Selaginella moellendorffii
Database: MapMan bin assignment (PLAZA 5.0)
Identifier: 10.5.3
Parent bin: Redox homeostasis > ascorbate-based redox regulation

Genes assigned to this bin (4):
SMO201G0198, SMO239G0012, SMO348G0051, SMO367G1154
